Organism: Spirodela polyrhiza
Source: MapMan bin assignment (MapMan store resource 545)

NC2 regulator heterodimer (3):
spipo17g0036600, spipo0g0151600, spipo6g0012800

Factor (1):
spipo30g0003600

MapMan bin: RNA biosynthesis > RNA polymerase II-dependent transcription > transcription initiation > TATA box-binding protein (TBP) regulation
Identifier: 15.3.3.6
Parent bin: RNA biosynthesis > RNA polymerase II-dependent transcription > transcription initiation
Child terms with annotated genes: RNA biosynthesis > RNA polymerase II-dependent transcription > transcription initiation > TATA box-binding protein (TBP) regulation > NC2 regulator heterodimer (3); RNA biosynthesis > RNA polymerase II-dependent transcription > transcription initiation > TATA box-binding protein (TBP) regulation > TBP-associated factor (MOT1) (1)
